Pathway: One carbon pool by folate - Mycobacterium seoulense
KEGG pathway mseo00670
Organism: Mycobacterium seoulense (Prokaryotes > Bacteria > Actinomycetota > Mycobacterium)
Derived from the reference map by orthology, which does not show that the pathway is active here.
Class: Metabolism > Metabolism of cofactors and vitamins

C1-unit interconversion, prokaryotes (module M00140, partly present)
1) Tetrahydrofolate <=> 5,10-Methylenetetrahydrofolate. 5,10-Methylenetetrahydrofolate + Glycine + H2O <=> Tetrahydrofolate + L-Serine (R00945, EC 2.1.2.1). Catalysed by glycine hydroxymethyltransferase: glyA1 (MSEO_27120).
2) 5,10-Methylenetetrahydrofolate <=> 5,10-Methenyltetrahydrofolate. 5,10-Methylenetetrahydrofolate + NADP+ <=> 5,10-Methenyltetrahydrofolate + NADPH (R01220, EC 1.5.1.5). Catalysed by methylenetetrahydrofolate dehydrogenase (NADP+) / methenyltetrahydrofolate cyclohydrolase: folD (MSEO_50050).
3) 5,10-Methenyltetrahydrofolate <=> 10-Formyltetrahydrofolate. 5,10-Methenyltetrahydrofolate + H2O <=> 10-Formyltetrahydrofolate + H+ (R01655, EC 3.5.4.9). Catalysed by methylenetetrahydrofolate dehydrogenase (NADP+) / methenyltetrahydrofolate cyclohydrolase: folD.
4) 10-Formyltetrahydrofolate <=> Tetrahydrofolate. Reaction R00943. No gene is listed for this step.

Further reactions
- 5-Methyltetrahydrofolate <=> Tetrahydrofolate. 5-Methyltetrahydrofolate + L-Homocysteine <=> Tetrahydrofolate + L-Methionine (R00946, EC 2.1.1.13). Catalysed by 5-methyltetrahydrofolate--homocysteine methyltransferase: MSEO_18130.
- Tetrahydrofolate <=> 5,10-Methylenetetrahydrofolate. [Protein]-S8-aminomethyldihydrolipoyllysine + Tetrahydrofolate <=> Dihydrolipoylprotein + 5,10-Methylenetetrahydrofolate + Ammonia (R04125, EC 2.1.2.10). Catalysed by glycine cleavage system T protein (aminomethyltransferase): gcvT (MSEO_18960).
- 5,10-Methylenetetrahydrofolate <=> Dihydrofolate. dUMP + 5,10-Methylenetetrahydrofolate <=> Dihydrofolate + dTMP (R02101, EC 2.1.1.45). Catalysed by thymidylate synthase: thyA (MSEO_05780).
- Dihydrofolate <=> Tetrahydrofolate. Tetrahydrofolate + NAD+ <=> Dihydrofolate + NADH + H+ (R00936, EC 1.5.1.3). Catalysed by dihydrofolate reductase: folA (MSEO_05790).
- Dihydrofolate <=> Tetrahydrofolate. Tetrahydrofolate + NADP+ <=> Dihydrofolate + NADPH + H+ (R00939, EC 1.5.1.3). Catalysed by dihydrofolate reductase: folA.
- 5,10-Methylenetetrahydrofolate <=> Tetrahydrofolate. 5,10-Methylenetetrahydrofolate + dUMP + NADPH + H+ <=> Tetrahydrofolate + dTMP + NADP+ (R06613, EC 2.1.1.148). Catalysed by thymidylate synthase (FAD): thyX (MSEO_05840).
- 5,10-Methenyltetrahydrofolate => Folinic acid. Folinic acid <=> 5,10-Methenyltetrahydrofolate + H2O (R02300, EC 2.1.2.10). Catalysed by glycine cleavage system T protein (aminomethyltransferase): gcvT.
- Folinic acid => 5,10-Methenyltetrahydrofolate. ATP + Folinic acid + H+ <=> ADP + Orthophosphate + 5,10-Methenyltetrahydrofolate (R02301, EC 6.3.3.2). Catalysed by 5-formyltetrahydrofolate cyclo-ligase: MSEO_28600.
- 5,10-Methenyltetrahydrofolate => Tetrahydrofolate. 5'-Phosphoribosylglycinamide + 5,10-Methenyltetrahydrofolate + H2O <=> 5'-Phosphoribosyl-N-formylglycinamide + Tetrahydrofolate (R04326, EC 2.1.2.2). Catalysed by phosphoribosylglycinamide formyltransferase 1: purN (MSEO_28800).
- 10-Formyltetrahydrofolate => Tetrahydrofolate. L-Methionyl-tRNA + 10-Formyltetrahydrofolate <=> Tetrahydrofolate + N-Formylmethionyl-tRNA (R03940, EC 2.1.2.9). Catalysed by methionyl-tRNA formyltransferase: fmt (MSEO_08600).
- 10-Formyltetrahydrofolate <=> Tetrahydrofolate. 10-Formyltetrahydrofolate + 5'-Phosphoribosylglycinamide <=> Tetrahydrofolate + 5'-Phosphoribosyl-N-formylglycinamide (R04325, EC 2.1.2.2). Catalysed by phosphoribosylglycinamide formyltransferase 1: purN.
- 10-Formyltetrahydrofolate <=> Tetrahydrofolate. 10-Formyltetrahydrofolate + 1-(5'-Phosphoribosyl)-5-amino-4-imidazolecarboxamide <=> Tetrahydrofolate + 1-(5'-Phosphoribosyl)-5-formamido-4-imidazolecarboxamide (R04560, EC 2.1.2.3). Catalysed by phosphoribosylaminoimidazolecarboxamide formyltransferase / IMP cyclohydrolase: purH (MSEO_28790).
- Folate => Tetrahydrofolate. Tetrahydrofolate + 2 NAD+ <=> Folate + 2 NADH + 2 H+ (R00937, EC 1.5.1.3). Catalysed by dihydrofolate reductase: folA.
- Folate => Tetrahydrofolate. Tetrahydrofolate + 2 NADP+ <=> Folate + 2 NADPH + 2 H+ (R00940, EC 1.5.1.3). Catalysed by dihydrofolate reductase: folA.
- Folate <=> Dihydrofolate. Dihydrofolate + NAD+ <=> Folate + NADH + H+ (R02235, EC 1.5.1.3). Catalysed by dihydrofolate reductase: folA.
- Folate <=> Dihydrofolate. Dihydrofolate + NADP+ <=> Folate + NADPH + H+ (R02236, EC 1.5.1.3). Catalysed by dihydrofolate reductase: folA.

Modules complete in this genome
- Methionine degradation (M00035)
- Glycine cleavage system (M00621)
